UDP-alpha-D-xylose biosynthesis in Eolophus roseicapilla

Class: Nucleotide-sugar biosynthesis. Proteins placed by automatic annotation (unreviewed entries).

Sub-pathway: UDP-alpha-D-xylose from UDP-alpha-D-glucuronate
Step 1 of 1: UDP-glucuronate decarboxylase (EC 4.1.1.35). Genes: Uxs1 (EOLROS_R06722, A0A851XPC6)
  UDP-alpha-D-glucuronate + H(+) = UDP-alpha-D-xylose + CO2 [RHEA:23916]
